# Nicotinate and nicotinamide metabolism - Burkholderia humptydooensis FDAARGOS_899
KEGG pathway bhg00760
Organism: Burkholderia humptydooensis FDAARGOS_899 (Prokaryotes > Bacteria > Betaproteobacteria > Burkholderia)
The steps and any description are KEGG's general ones. This genome's genes are matched to them by orthology.
Class: Metabolism > Metabolism of cofactors and vitamins

NAD biosynthesis, aspartate => quinolinate => NAD (module M00115, complete in this genome)
Step 1: L-Aspartate => Iminoaspartate. L-Aspartate + Oxygen <=> Iminoaspartate + Hydrogen peroxide (R00481, EC 1.4.3.16). Catalysed by L-aspartate oxidase: nadB (I6G56_05670). Alternatively: L-Aspartate + NAD+ <=> Iminoaspartate + NADH + H+ (R07410, EC 1.4.1.21). Catalysed by aspartate dehydrogenase: I6G56_23465. Alternatively: L-Aspartate + NADP+ <=> Iminoaspartate + NADPH + H+ (R07407, EC 1.4.1.21). Catalysed by aspartate dehydrogenase: I6G56_23465.
Step 2: Iminoaspartate => Quinolinate. Quinolinate + 2 H2O + Orthophosphate <=> Iminoaspartate + Glycerone phosphate (R04292, EC 2.5.1.72). Catalysed by quinolinate synthase: nadA (I6G56_05660).
Step 3: Quinolinate => Nicotinate D-ribonucleotide. Nicotinate D-ribonucleotide + Diphosphate + CO2 <=> Quinolinate + 5-Phospho-alpha-D-ribose 1-diphosphate (R03348, EC 2.4.2.19). Catalysed by nicotinate-nucleotide pyrophosphorylase (carboxylating): I6G56_05665.
Step 4: Nicotinate D-ribonucleotide <=> Deamino-NAD+. ATP + Nicotinate D-ribonucleotide <=> Diphosphate + Deamino-NAD+ (R03005, EC 2.7.7.18). Catalysed by nicotinate-nucleotide adenylyltransferase: I6G56_06870.
Step 5: Deamino-NAD+ => NAD+. ATP + Deamino-NAD+ + Ammonia <=> AMP + Diphosphate + NAD+ (R00189, EC 6.3.1.5). Catalysed by NAD+ synthase: nadE (I6G56_20630). Alternatively: ATP + Deamino-NAD+ + L-Glutamine + H2O <=> AMP + Diphosphate + NAD+ + L-Glutamate (R00257, EC 6.3.5.1). Catalysed by NAD+ synthase (glutamine-hydrolysing): I6G56_06180, I6G56_29665.

Further reactions
- Succinate semialdehyde => Succinate. Succinate semialdehyde + NAD+ + H2O <=> Succinate + NADH + H+ (R00713, EC 1.2.1.16). Catalysed by succinate-semialdehyde dehydrogenase / glutarate-semialdehyde dehydrogenase: gabD (I6G56_30865).
- Succinate semialdehyde => Succinate. Succinate semialdehyde + NADP+ + H2O <=> Succinate + NADPH + H+ (R00714, EC 1.2.1.16, 1.2.1.79). Catalysed by succinate-semialdehyde dehydrogenase / glutarate-semialdehyde dehydrogenase: gabD.
- Nicotinate D-ribonucleotide <=> Nicotinate. Nicotinate D-ribonucleotide + Diphosphate + ADP + Orthophosphate <=> Nicotinate + 5-Phospho-alpha-D-ribose 1-diphosphate + ATP + H2O + H+ (R01724, EC 6.3.4.21). Catalysed by nicotinate phosphoribosyltransferase: I6G56_04780, pncB (I6G56_14540).
- Nicotinate D-ribonucleotide => Nicotinate D-ribonucleoside. Nicotinate D-ribonucleotide + H2O <=> Nicotinate D-ribonucleoside + Orthophosphate (R03346, EC 3.1.3.5). Catalysed by 5'/3'-nucleotidase: surE (I6G56_12015).
- Nicotinamide => Nicotinate. Nicotinamide + H2O <=> Nicotinate + Ammonia (R01268, EC 3.5.1.19). Catalysed by nicotinamidase/pyrazinamidase: pncA (I6G56_12455).
- Nicotinamide D-ribonucleotide <=> NAD+. ATP + Nicotinamide D-ribonucleotide <=> Diphosphate + NAD+ (R00137, EC 2.7.7.18). Catalysed by nicotinate-nucleotide adenylyltransferase: I6G56_06870.
- NAD+ => NADP+. ATP + NAD+ <=> ADP + NADP+ (R00104, EC 2.7.1.23). Catalysed by NAD+ kinase: I6G56_16825.
- NAD+ <=> NADP+. NADPH + NAD+ + H+ <=> NADP+ + NADH + H+ (R13176, EC 7.1.1.1). Catalysed by proton-translocating NAD(P)+ transhydrogenase subunit alpha: I6G56_17105, I6G56_17110; proton-translocating NAD(P)+ transhydrogenase subunit beta: I6G56_17100.
- Nicotinamide D-ribonucleotide => Nicotinate D-ribonucleotide. Nicotinamide D-ribonucleotide + H2O <=> Nicotinate D-ribonucleotide + Ammonia (R02322, EC 3.5.1.42). Catalysed by nicotinamide-nucleotide amidase: I6G56_17475.
- Nicotinamide D-ribonucleotide => Nicotinamide-beta-riboside. Nicotinamide D-ribonucleotide + H2O <=> Nicotinamide-beta-riboside + Orthophosphate (R02323, EC 3.1.3.5). Catalysed by 5'/3'-nucleotidase: surE.

Modules complete in this genome
- NAD biosynthesis, aspartate => quinolinate => NAD (M00115)
